A KEGG organism pathway
Organism: Serratia sarumanii (Prokaryotes > Bacteria > Enterobacteria > Serratia)
Projected from a reference pathway through KEGG orthologs, so not all of it need apply to this organism.
Only part of this genome's gene assignments is listed here.

[Reaction sequence 1 (genes listed for only part of it)]
Step 1: Sulfur-carrier protein => Adenylyl-[sulfur-carrier protein]. Sulfur-carrier protein + ATP <=> Adenylyl-[sulfur-carrier protein] + Diphosphate (R07459, EC 2.7.7.73). Catalysed by sulfur carrier protein ThiS adenylyltransferase: SSARUM_000252.
Step 2: Adenylyl-[sulfur-carrier protein] => Thiocarboxy-[sulfur-carrier protein]. [Enzyme]-S-sulfanylcysteine + Adenylyl-[sulfur-carrier protein] + Reduced acceptor <=> AMP + Thiocarboxy-[sulfur-carrier protein] + [Enzyme]-cysteine + Acceptor (R07461, EC 2.8.1.4). Catalysed by tRNA uracil 4-sulfurtransferase: thiI (SSARUM_000964).
Step 3: New starting compound: L-Tyrosine => Iminoglycine. L-Tyrosine + S-Adenosyl-L-methionine + Reduced acceptor <=> Iminoglycine + 4-Cresol + 5'-Deoxyadenosine + L-Methionine + Acceptor (R10246, EC 4.1.99.19). Catalysed by 2-iminoacetate synthase: thiH (SSARUM_000249).
Step 4: 1-Deoxy-D-xylulose 5-phosphate + Iminoglycine + Thiocarboxy-[sulfur-carrier protein] => 2-[(2R,5Z)-2-Carboxy-4-methylthiazol-5(2H)-ylidene]ethyl phosphate. 1-Deoxy-D-xylulose 5-phosphate + Iminoglycine + Thiocarboxy-[sulfur-carrier protein] <=> 2-[(2R,5Z)-2-Carboxy-4-methylthiazol-5(2H)-ylidene]ethyl phosphate + Sulfur-carrier protein + 2 H2O (R10247, EC 2.8.1.10). Catalysed by thiazole synthase: SSARUM_000250.
Step 5: 2-[(2R,5Z)-2-Carboxy-4-methylthiazol-5(2H)-ylidene]ethyl phosphate => 2-(2-Carboxy-4-methylthiazol-5-yl)ethyl phosphate. Reaction R09977.
Step 6: New starting compound: Aminoimidazole ribotide => 4-Amino-2-methyl-5-(phosphooxymethyl)pyrimidine. Aminoimidazole ribotide + S-Adenosyl-L-methionine <=> 4-Amino-2-methyl-5-(phosphooxymethyl)pyrimidine + 5'-Deoxyadenosine + L-Methionine + Formate + CO (R03472, EC 4.1.99.17). Catalysed by phosphomethylpyrimidine synthase: thiC (SSARUM_000254).
Step 7: 4-Amino-2-methyl-5-(phosphooxymethyl)pyrimidine => 4-Amino-5-hydroxymethyl-2-methylpyrimidine diphosphate. ATP + 4-Amino-2-methyl-5-(phosphooxymethyl)pyrimidine <=> ADP + 4-Amino-5-hydroxymethyl-2-methylpyrimidine diphosphate (R04509, EC 2.7.4.7). Catalysed by hydroxymethylpyrimidine/phosphomethylpyrimidine kinase: thiD (SSARUM_003556).
Step 8: 4-Amino-5-hydroxymethyl-2-methylpyrimidine diphosphate + 2-(2-Carboxy-4-methylthiazol-5-yl)ethyl phosphate => Thiamin monophosphate. 4-Amino-5-hydroxymethyl-2-methylpyrimidine diphosphate + 2-(2-Carboxy-4-methylthiazol-5-yl)ethyl phosphate <=> Thiamin monophosphate + Diphosphate + CO2 (R10712, EC 2.5.1.3). Catalysed by thiamine-phosphate pyrophosphorylase: thiE (SSARUM_000253).
Step 9: Thiamin monophosphate => Thiamin diphosphate. ATP + Thiamin monophosphate <=> ADP + Thiamin diphosphate (R00617, EC 2.7.4.16). Catalysed by thiamine-monophosphate kinase: thiL (SSARUM_000958).

[Reaction sequence 2]
Step 1: 5-(2-Hydroxyethyl)-4-methylthiazole => 4-Methyl-5-(2-phosphooxyethyl)thiazole. ATP + 5-(2-Hydroxyethyl)-4-methylthiazole <=> ADP + 4-Methyl-5-(2-phosphooxyethyl)thiazole (R04448, EC 2.7.1.50). Catalysed by hydroxyethylthiazole kinase: thiM (SSARUM_003557).
Step 2: New starting compound: 4-Amino-5-hydroxymethyl-2-methylpyrimidine => 4-Amino-2-methyl-5-(phosphooxymethyl)pyrimidine. ATP + 4-Amino-5-hydroxymethyl-2-methylpyrimidine <=> ADP + 4-Amino-2-methyl-5-(phosphooxymethyl)pyrimidine (R03471, EC 2.7.1.49). Catalysed by hydroxymethylpyrimidine/phosphomethylpyrimidine kinase: thiD.
Step 3: 4-Amino-2-methyl-5-(phosphooxymethyl)pyrimidine => 4-Amino-5-hydroxymethyl-2-methylpyrimidine diphosphate. Reaction R04509 (thiD), as in step 7 of reaction sequence 1.
Step 4: 4-Amino-5-hydroxymethyl-2-methylpyrimidine diphosphate + 4-Methyl-5-(2-phosphooxyethyl)thiazole => Thiamin monophosphate. 4-Amino-5-hydroxymethyl-2-methylpyrimidine diphosphate + 4-Methyl-5-(2-phosphooxyethyl)thiazole <=> Diphosphate + Thiamin monophosphate (R03223, EC 2.5.1.3). Catalysed by thiamine-phosphate pyrophosphorylase: thiE.

[Further reactions]
  Thiamin monophosphate => Thiamine. Thiamin monophosphate + H2O <=> Thiamine + Orthophosphate (R02135, EC 3.1.3.1, 3.1.3.100). Catalysed by alkaline phosphatase: phoA (SSARUM_001464), SSARUM_004106; ribosome biogenesis GTPase / thiamine phosphate phosphatase: rsgA (SSARUM_000313).
  Thiamin diphosphate => Thiamin monophosphate. Thiamin diphosphate + H2O <=> Thiamin monophosphate + Orthophosphate (R00615, EC 3.6.1.-). Catalysed by ribosome biogenesis GTPase / thiamine phosphate phosphatase: rsgA.
  Thiamin diphosphate => Thiamin triphosphate. Thiamin diphosphate + ADP <=> Thiamin triphosphate + AMP (R11319, EC 2.7.4.3). Catalysed by adenylate kinase: adk (SSARUM_001038).
  Thiamine => 4-Amino-5-hydroxymethyl-2-methylpyrimidine + 5-(2-Hydroxyethyl)-4-methylthiazole. Thiamine + H2O <=> 4-Amino-5-hydroxymethyl-2-methylpyrimidine + 5-(2-Hydroxyethyl)-4-methylthiazole + H+ (R02133, EC 3.5.99.2). Catalysed by thiaminase (transcriptional activator TenA): SSARUM_003056.
  Thiamine => Thiamin monophosphate. ATP + Thiamine <=> ADP + Thiamin monophosphate (R02134, EC 2.7.1.89). Catalysed by thiamine kinase: thiK (SSARUM_001852).
  4-Amino-5-aminomethyl-2-methylpyrimidine => 4-Amino-5-hydroxymethyl-2-methylpyrimidine. 4-Amino-5-aminomethyl-2-methylpyrimidine + H2O <=> 4-Amino-5-hydroxymethyl-2-methylpyrimidine + Ammonia (R09993, EC 3.5.99.2). Catalysed by thiaminase (transcriptional activator TenA): SSARUM_003056.
  D-Glyceraldehyde 3-phosphate + Pyruvate => 1-Deoxy-D-xylulose 5-phosphate. Pyruvate + D-Glyceraldehyde 3-phosphate <=> 1-Deoxy-D-xylulose 5-phosphate + CO2 (R05636, EC 2.2.1.7). Catalysed by 1-deoxy-D-xylulose-5-phosphate synthase: dxs (SSARUM_000961).
  [Enzyme]-cysteine + L-Cysteine => [Enzyme]-S-sulfanylcysteine. [Enzyme]-cysteine + L-Cysteine <=> [Enzyme]-S-sulfanylcysteine + L-Alanine (R07460, EC 2.8.1.7). Catalysed by cysteine desulfurase: iscS (SSARUM_003613).

This pathway is Thiamine metabolism - Serratia sarumanii.
KEGG pathway ssar00730
Class: Metabolism > Metabolism of cofactors and vitamins

[Modules complete in this genome]
  Thiamine biosynthesis, prokaryotes, AIR (+ DXP/tyrosine) => TMP/TPP (M00127)
  Thiamine salvage pathway, HMP/HET => TMP (M00899)
